Cell cycle organisation > mitosis and meiosis > metaphase to anaphase transition > Anaphase-Promoting Complex/Cyclosome (APC/C)-dependent ubiquitination > APC/C E3 ubiquitin protein ligase complex > platform subcomplex > component APC4
Selaginella moellendorffii, MapMan bin assignment (PLAZA 5.0)

Identifier: 13.3.3.1.1.1.2
Parent bin: Cell cycle organisation > mitosis and meiosis > metaphase to anaphase transition > Anaphase-Promoting Complex/Cyclosome (APC/C)-dependent ubiquitination > APC/C E3 ubiquitin protein ligase complex > platform subcomplex

Genes assigned to this bin (1):
- SMO119G0264
